# Glycolysis / Gluconeogenesis - Planctopirus limnophila
KEGG pathway plm00010
Organism: Planctopirus limnophila (Prokaryotes > Bacteria > Planctomycetota > Planctopirus)
Derived from the reference map by orthology, which does not show that the pathway is active here.
Class: Metabolism > Carbohydrate metabolism

Glycolysis is the process of converting glucose into pyruvate and generating small amounts of ATP (energy) and NADH (reducing power). It is a central pathway that produces important precursor metabolites: six-carbon compounds of glucose-6P and fructose-6P and three-carbon compounds of glycerone-P, glyceraldehyde-3P, glycerate-3P, phosphoenolpyruvate, and pyruvate. Acetyl-CoA, another important precursor metabolite, is produced by oxidative decarboxylation of pyruvate. When the enzyme genes of this pathway are examined in completely sequenced genomes, the reaction steps of three-carbon compounds from glycerone-P to pyruvate form a conserved core module, which is found in almost all organisms and which sometimes contains operon structures in bacterial genomes. Gluconeogenesis is a synthesis pathway of glucose from noncarbohydrate precursors. It is essentially a reversal of glycolysis with minor variations of alternative paths.

Glycolysis (Embden-Meyerhof pathway), glucose => pyruvate (module M00001, complete in this genome):
Step 1: alpha-D-Glucose => alpha-D-Glucose 6-phosphate. ATP + alpha-D-Glucose <=> ADP + alpha-D-Glucose 6-phosphate (R01786, EC 2.7.1.2). Catalysed by glucokinase: Plim_1388, Plim_2404. Alternatively: Polyphosphate + alpha-D-Glucose <=> Polyphosphate + alpha-D-Glucose 6-phosphate (R02189, EC 2.7.1.63). Catalysed by polyphosphate glucokinase: Plim_0758.
Step 2: alpha-D-Glucose 6-phosphate <=> D-Fructose 6-phosphate (R13199, EC 5.3.1.9). Catalysed by glucose-6-phosphate isomerase: Plim_3994.
Step 3: D-Fructose 6-phosphate => D-Fructose 1,6-bisphosphate. ATP + D-Fructose 6-phosphate <=> ADP + D-Fructose 1,6-bisphosphate (R00756, EC 2.7.1.11). Catalysed by ATP-dependent phosphofructokinase / diphosphate-dependent phosphofructokinase: Plim_0062, Plim_2613, Plim_2681.
Step 4: D-Fructose 1,6-bisphosphate <=> Glycerone phosphate + D-Glyceraldehyde 3-phosphate (R01068, EC 4.1.2.13). Catalysed by fructose-bisphosphate aldolase, class II: Plim_2153.
Step 5: Glycerone phosphate <=> D-Glyceraldehyde 3-phosphate. D-Glyceraldehyde 3-phosphate <=> Glycerone phosphate (R01015, EC 5.3.1.1). Catalysed by triosephosphate isomerase (TIM): Plim_2049.
Step 6: D-Glyceraldehyde 3-phosphate <=> 3-Phospho-D-glyceroyl phosphate. D-Glyceraldehyde 3-phosphate + Orthophosphate + NAD+ <=> 3-Phospho-D-glyceroyl phosphate + NADH + H+ (R01061, EC 1.2.1.12). Catalysed by glyceraldehyde 3-phosphate dehydrogenase (phosphorylating): Plim_0647.
Step 7: 3-Phospho-D-glyceroyl phosphate <=> 3-Phospho-D-glycerate. ATP + 3-Phospho-D-glycerate <=> ADP + 3-Phospho-D-glyceroyl phosphate (R01512, EC 2.7.2.3). Catalysed by phosphoglycerate kinase: Plim_1252.
Step 8: 3-Phospho-D-glycerate <=> 2-Phospho-D-glycerate. 2-Phospho-D-glycerate <=> 3-Phospho-D-glycerate (R01518, EC 5.4.2.12). Catalysed by 2,3-bisphosphoglycerate-independent phosphoglycerate mutase: Plim_0308, Plim_0773.
Step 9: 2-Phospho-D-glycerate <=> Phosphoenolpyruvate. 2-Phospho-D-glycerate <=> Phosphoenolpyruvate + H2O (R00658, EC 4.2.1.11). Catalysed by enolase 1/2/3: Plim_2603.
Step 10: Phosphoenolpyruvate => Pyruvate. ATP + Pyruvate <=> ADP + Phosphoenolpyruvate (R00200, EC 2.7.1.40). Catalysed by pyruvate kinase: Plim_3274.

Pyruvate oxidation, pyruvate => acetyl-CoA (module M00307, complete in this genome):
Step 1: Pyruvate + Thiamin diphosphate => 2-(alpha-Hydroxyethyl)thiamine diphosphate. Pyruvate + Thiamin diphosphate <=> 2-(alpha-Hydroxyethyl)thiamine diphosphate + CO2 (R00014, EC 1.2.4.1). Catalysed by pyruvate dehydrogenase E1 component: Plim_3532.
Step 2: 2-(alpha-Hydroxyethyl)thiamine diphosphate + Enzyme N6-(lipoyl)lysine <=> [Dihydrolipoyllysine-residue acetyltransferase] S-acetyldihydrolipoyllysine + Thiamin diphosphate (R03270, EC 1.2.4.1). Catalysed by pyruvate dehydrogenase E1 component: Plim_3532.
Step 3: [Dihydrolipoyllysine-residue acetyltransferase] S-acetyldihydrolipoyllysine <=> Acetyl-CoA + Enzyme N6-(dihydrolipoyl)lysine. Acetyl-CoA + Enzyme N6-(dihydrolipoyl)lysine <=> CoA + [Dihydrolipoyllysine-residue acetyltransferase] S-acetyldihydrolipoyllysine (R02569, EC 2.3.1.12). Catalysed by pyruvate dehydrogenase E2 component (dihydrolipoyllysine-residue acetyltransferase): Plim_3533.
Alternative to steps 1-3: Pyruvate => Acetyl-CoA. Pyruvate + CoA + NAD+ <=> Acetyl-CoA + CO2 + NADH + H+ (R00209, EC 1.2.1.104). Catalysed by pyruvate dehydrogenase E1 component: Plim_3532; dihydrolipoyl dehydrogenase: Plim_3309; pyruvate dehydrogenase E2 component (dihydrolipoyllysine-residue acetyltransferase): Plim_3533.
Step 4: Enzyme N6-(dihydrolipoyl)lysine <=> Enzyme N6-(lipoyl)lysine. Enzyme N6-(dihydrolipoyl)lysine + NAD+ <=> Enzyme N6-(lipoyl)lysine + NADH + H+ (R07618, EC 1.8.1.4). Catalysed by dihydrolipoyl dehydrogenase: Plim_3309.

Further reactions:
Oxaloacetate => Phosphoenolpyruvate. ATP + Oxaloacetate <=> ADP + Phosphoenolpyruvate + CO2 (R00341, EC 4.1.1.49). Catalysed by phosphoenolpyruvate carboxykinase (ATP): Plim_2259.
alpha-D-Glucose <=> beta-D-Glucose (R01602, EC 5.1.3.3). Catalysed by aldose 1-epimerase: Plim_0702, Plim_3008.
beta-D-Glucose => beta-D-Glucose 6-phosphate. ATP + beta-D-Glucose <=> ADP + beta-D-Glucose 6-phosphate (R01600, EC 2.7.1.2). Catalysed by glucokinase: Plim_1388, Plim_2404.
beta-D-Glucose => beta-D-Glucose 6-phosphate. Polyphosphate + beta-D-Glucose <=> Polyphosphate + beta-D-Glucose 6-phosphate (R02187, EC 2.7.1.63). Catalysed by polyphosphate glucokinase: Plim_0758.
alpha-D-Glucose 6-phosphate <=> beta-D-Glucose 6-phosphate (R02739, EC 5.3.1.9). Catalysed by glucose-6-phosphate isomerase: Plim_3994.
alpha-D-Glucose 6-phosphate <=> beta-D-Fructose 6-phosphate (R02740, EC 5.3.1.9). Catalysed by glucose-6-phosphate isomerase: Plim_3994.
D-Fructose 6-phosphate <=> D-Fructose 1,6-bisphosphate. Diphosphate + D-Fructose 6-phosphate <=> Orthophosphate + D-Fructose 1,6-bisphosphate (R00764, EC 2.7.1.90). Catalysed by ATP-dependent phosphofructokinase / diphosphate-dependent phosphofructokinase: Plim_0062, Plim_2613, Plim_2681.
Pyruvate <=> Phosphoenolpyruvate. ATP + Pyruvate + Orthophosphate <=> AMP + Phosphoenolpyruvate + Diphosphate (R00206, EC 2.7.9.1). Catalysed by pyruvate, orthophosphate dikinase: Plim_2420.
Acetate => Acetyl-CoA. ATP + Acetate + CoA <=> AMP + Diphosphate + Acetyl-CoA (R00235, EC 6.2.1.1). Catalysed by acetyl-CoA synthetase: Plim_4118.
Acetaldehyde <=> Acetate. Acetaldehyde + NAD+ + H2O <=> Acetate + NADH + H+ (R00710, EC 1.2.1.3). Catalysed by aldehyde dehydrogenase (NAD+): Plim_1868.
(S)-Lactate <=> Pyruvate. (S)-Lactate + NAD+ <=> Pyruvate + NADH + H+ (R00703, EC 1.1.1.27). Catalysed by L-lactate dehydrogenase: Plim_1203, Plim_1746.
Ethanol <=> Acetaldehyde. Ethanol + NADP+ <=> Acetaldehyde + NADPH + H+ (R00746, EC 1.1.1.2). Catalysed by alcohol/geraniol dehydrogenase (NADP+): Plim_2975.
D-Glucose 1-phosphate => alpha-D-Glucose. D-Glucose 1-phosphate + H2O <=> alpha-D-Glucose + Orthophosphate (R00947, EC 3.1.3.10). Catalysed by glucose-1-phosphatase: Plim_2884.
D-Glucose 1-phosphate <=> alpha-D-Glucose 6-phosphate (R00959, EC 5.4.2.2). Catalysed by phosphoglucomutase: Plim_1409; phosphomannomutase / phosphoglucomutase: Plim_3603.

Modules complete in this genome:
Glycolysis, core module involving three-carbon compounds (M00002)
Glycolysis (Embden-Meyerhof pathway), glucose => pyruvate (M00001)
Pyruvate oxidation, pyruvate => acetyl-CoA (M00307)
